A KEGG organism pathway
Organism: Denitratisoma sp. DHT3 (Prokaryotes > Bacteria > Betaproteobacteria > Denitratisoma)
Derived from the reference map by orthology, which does not show that the pathway is active here.
Only part of this genome's gene assignments is listed here.

[Genes]
* cysE (B9N43_00345): serine O-acetyltransferase [K00640; EC 2.3.1.30]

The pathway described above: Exopolysaccharide biosynthesis - Denitratisoma sp. DHT3
KEGG pathway deni00543
Class: Metabolism > Glycan biosynthesis and metabolism
